Organism: Vibrio scophthalmi. Proteins placed by automatic annotation (unreviewed entries).

Other members. Genes: lspA (VSVS05_02232, A0A1C7FE83)

Pathway: lipoprotein biosynthesis (signal peptide cleavage) (protein modification) in Vibrio scophthalmi.
